A KEGG organism pathway
Organism: Metapseudomonas lalkuanensis (Prokaryotes > Bacteria > other Gammaproteobacteria > Metapseudomonas)
The steps and any description are KEGG's general ones. This genome's genes are matched to them by orthology.

Interactions and regulation (reference wiring, genes placed by orthology):
  Key: -> activation, -| inhibition, => induced expression, =| repressed expression, --- binding, -+- dissociation, ..> indirect effect, -/- lost interaction, ... state change.
  FXN65_14220 [oprD]/FXN65_20430 [oprD]/FXN65_21490 [oprD] -> beta-Lactam antibiotics
  beta-Lactam antibiotics -> FXN65_05105 [ampG] (indirect effect)
  FXN65_05105 [ampG] -> nagZ (indirect effect)
  FXN65_14475 [ampC] -| beta-Lactam antibiotics

Genes:
  FXN65_14220: OprD family porin [K18093; EC 3.4.21.-]
  FXN65_20430: OprD family porin [K18093; EC 3.4.21.-]
  FXN65_21490: OprD family porin [K18093; EC 3.4.21.-]
  FXN65_05105: AmpG family muropeptide MFS transporter [K08218]
  nagZ (FXN65_09860): beta-N-acetylhexosaminidase [K01207; EC 3.2.1.52]
  FXN65_14475: beta-lactamase [K01467; EC 3.5.2.6]

The pathway described above: beta-Lactam resistance - Metapseudomonas lalkuanensis
KEGG pathway plal01501
Class: Human Diseases > Drug resistance: antimicrobial

The beta-lactam antibiotics are the most widely used group of antibiotics, which exert their effect by interfering with the structural crosslinking of peptidoglycans in bacterial cell walls. Over the past decades, a rapid increase in the number of beta-lactam-resistant clinical isolates is observed. Bacterial resistance to beta-lactam antibiotics can be achieved by any of the following strategies: producing inactivating enzymes called beta-lactamases, altering the beta-lactam targets of penicillin-binding proteins (PBPs), reducing transport of beta-lactams into the periplasmic space via changes in porins, and using the mechanisms for exclusion of beta-lactams by way of efflux pumps. Resistance may result from intrinsic properties of organisms, through gene mutations, and through plasmid- and transposon-specified genes.
